Reactions with no subsystem in Alistipes senegalensis JC50
Subsystem of AGORA2 Alistipes senegalensis JC50, a genome-scale metabolic model of Alistipes senegalensis JC50, version 2.01. It holds 7 reactions.

- ADP [cytosol] + 4 H+ [periplasm] + phosphate [cytosol] → ATP [cytosol] + H2O [cytosol] + 3 H+ [cytosol]. ATP synthase (four protons for one ATP), periplasmatic, no gene assigned.
- 2 H+ [cytosol] + Menaquinol 8 [cytosol] + 0.5 O2 [cytosol] → H2O [cytosol] + 2 H+ [periplasm] + Menaquinone 8 [cytosol]. cytochrome oxidase bd (menaquinol-8: 2 protons), periplasmatic, no gene assigned.
- 0.0030965 10-Formyltetrahydrofolate + 0.0030965 2-Demethylmenaquinone 8 + 0.0030965 5-Methyltetrahydrofolate + 0.0030965 acyl carrier protein + 0.025011 Peptidoglycan polymer (n subunits) + 0.0030965 Adenosylcobalamin + 0.42793 L-alanine + 0.0030965 S-Adenosyl-L-methionine + 0.2467 L-arginine + 0.20083 L-asparagine + 0.20083 L-aspartate + 40.1102 ATP + 0.0030965 calcium(2+) + 0.0030965 Chloride + 0.010648 cardiolipin (tetraoctadecanoyl, n-C18:0) + 0.010648 cardiolipin (14-methyl-hexadecanoyl, anteiso-C17) + 0.010648 cardiolipin (15-methyl-hexadecanoyl, iso-C17) + 0.0030965 CoA + 0.0030965 Co2+ + 0.025011 core oligosaccharide lipid A + 0.084104 CTP + 0.0030965 Cu2+ + 0.076147 L-cysteine + 0.013232 dATP + 0.018807 dCTP + 0.018807 dGTP + DNA replication + 0.02504 dTDP-L-rhamnose + 0.013232 dTTP + 0.0030965 FAD + 0.0030965 Fe2+ + 0.0030965 Fe3+ + 0.21909 L-glutamine + 0.21909 L-glutamate + 0.50987 Glycine + 0.0030965 Reduced glutathione + 0.13541 GTP + 35.5403 H2O + 0.079264 L-histidine + 0.2418 L-isoleucine + 0.0030965 potassium + 0.02504 KDO(2)-lipid IV(A) with laurate + 0.37539 L-leucine + 0.28544 L-lysine + 0.1278 L-methionine + 0.0030965 magnesium + 0.0030965 Mn2+ + 0.0030965 Menaquinone 8 + 0.0030965 NAD+ + 0.0030965 NADP+ + 0.010648 phosphatidylethanolamine (dioctadecanoyl, n-C18:0) + 0.010648 Phosphatidylethanolamine (14-methyl-hexadecanoyl, anteiso-C17) + 0.010648 Phosphatidylethanolamine (15-methyl-hexadecanoyl, iso-C17) + 0.010648 Phosphatidylglycerol (dioctadecanoyl, n-C18:0) + 0.010648 Phosphatidylglycerol (14-methyl-hexadecanoyl, anteiso-C17) + 0.010648 Phosphatidylglycerol (15-methyl-hexadecanoyl, iso-C17) + 0.15452 L-phenylalanine + 0.0030965 Protoheme + 0.18435 L-proline + Protein biosynthesis + 0.0030965 Putrescine + 0.0030965 Pyridoxal 5-phosphate + 0.0030965 Ubiquinone-8 + 0.0030965 Riboflavin + RNA transcription + 0.17946 L-serine + 0.0030965 Siroheme + 0.0030965 sulfate + 0.0030965 Spermidine + 0.0030965 5,6,7,8-Tetrahydrofolate + 0.0030965 Thiamine diphosphate + 0.21107 L-threonine + 0.047202 L-tryptophan + 0.12068 L-tyrosine + 0.025011 Undecaprenyl diphosphate + 0.090832 UTP + 0.35223 L-valine + 0.0030965 Zinc → 0.025011 Peptidoglycan polymer (n-1 subunits) + 40 ADP + 0.0030965 apoprotein + Produced biomass + 0.0030965 Cobinamide + 0.0030965 5,6-Dimethylbenzimidazole + 40 H+ + 39.9969 phosphate + 0.48459 Diphosphate in the cytosol. bio1, no gene assigned.
- 2 H+ [cytosol] + 0.5 O2 [cytosol] + Ubiquinol-8 [cytosol] → H2O [cytosol] + 2 H+ [periplasm] + Ubiquinone-8 [cytosol]. cytochrome oxidase bd (ubiquinol-8: 2 protons), periplasmatic, no gene assigned.
- Hydrogen [cytosol] + 2 H+ [cytosol] + Ubiquinone-8 [cytosol] → 2 H+ [periplasm] + Ubiquinol-8 [cytosol]. hydrogenase (ubiquinone-8: 2 protons), periplasmatic, no gene assigned.
- 4.5 H+ [cytosol] + NADH [cytosol] + Ubiquinone-8 [cytosol] → 3.5 H+ [periplasm] + NAD+ [cytosol] + Ubiquinol-8 [cytosol]. NADH dehydrogenase (ubiquinone-8 & 3.5 protons), periplasmatic, no gene assigned.
- 2 H+ [cytosol] + Nitrate [cytosol] + Ubiquinol-8 [cytosol] → H2O [cytosol] + 2 H+ [periplasm] + Nitrite [cytosol] + Ubiquinone-8 [cytosol]. Nitrate reductase (Ubiquinol-8), periplasmatic, no gene assigned.